Alginate biosynthesis in Prauserella rugosa

Class: Glycan biosynthesis. Proteins placed by automatic annotation (unreviewed entries).

Other members. Genes: JD82_02969 (A0A660CJD2)
